Lysine biosynthesis in Candidatus Nitrososphaera gargensis Ga9.2

Genome GCF_000303155.1 (Nitrososphaerota); 4 of 12 orthologous groups present.

- MetL1, Aspartate kinase (COG0527; EC 2.7.2.4): NGAR_RS11865 (WP_015019983.1, 469 aa), NGAR_RS15880 (WP_015020836.1, 477 aa)
- Asd, Aspartate-semialdehyde dehydrogenase (COG0136; EC 1.2.1.11): NGAR_RS00535 (WP_015017634.1, 358 aa)
- LysA, Diaminopimelate decarboxylase (COG0019; EC 4.1.1.20): NGAR_RS14485 (WP_015020530.1, 450 aa)
- LysX, LysW-2-aminoadipate ligase (COG0189; EC 6.3.2.43): NGAR_RS06740 (WP_015018929.1, 298 aa), NGAR_RS14065 (WP_015020449.1, 287 aa)
Not found in this genome: DapA (COG0329), DapB (COG0289), DapD (COG2171), AbgB (COG1473), DapF (COG0253), ARO8 (COG1167), Lys2b (COG3320), Saccharopine reductase (COG1748)
